Acetoin degradation in Janibacter limosus

Class: Ketone degradation. Proteins placed by automatic annotation (unreviewed entries).

Other members. Genes: EXU32_01845 (A0A4P6MUD5)
